Organism: Oryza alta
Source: MapMan bin assignment (PLAZA 5.0)

Invertase activities (27):
GWHGAZTO002442, GWHGAZTO007109, GWHGAZTO016172, GWHGAZTO016374, GWHGAZTO018796, GWHGAZTO018968, GWHGAZTO023719, GWHGAZTO026563, GWHGAZTO029417, GWHGAZTO029461, GWHGAZTO029653, GWHGAZTO030662, GWHGAZTO031966, GWHGAZTO031967, GWHGAZTO050346, GWHGAZTO054838, GWHGAZTO059423, GWHGAZTO062843, GWHGAZTO067952, GWHGAZTO070417, GWHGAZTO070596, GWHGAZTO073905, GWHGAZTO079105, GWHGAZTO079139, GWHGAZTO079327,
GWHGAZTO080317, GWHGAZTO096844

Synthase (13):
GWHGAZTO021575, GWHGAZTO023957, GWHGAZTO024491, GWHGAZTO028604, GWHGAZTO037317, GWHGAZTO045041, GWHGAZTO073196, GWHGAZTO074124, GWHGAZTO074607, GWHGAZTO078179, GWHGAZTO086183, GWHGAZTO092557, GWHGAZTO092558

Hexokinase (20):
GWHGAZTO034510, GWHGAZTO053619, GWHGAZTO042439, GWHGAZTO035873, GWHGAZTO057308, GWHGAZTO033100, GWHGAZTO006878, GWHGAZTO043585, GWHGAZTO059209, GWHGAZTO082113, GWHGAZTO004811, GWHGAZTO035789, GWHGAZTO057153, GWHGAZTO035874, GWHGAZTO040844, GWHGAZTO083419, GWHGAZTO004810, GWHGAZTO084805, GWHGAZTO084719, GWHGAZTO004985

Fructose kinase (6):
GWHGAZTO086524, GWHGAZTO037682, GWHGAZTO006395, GWHGAZTO093341, GWHGAZTO058734, GWHGAZTO046421

MapMan bin: Carbohydrate metabolism > sucrose metabolism > degradation
Identifier: 3.1.4
Parent bin: Carbohydrate metabolism > sucrose metabolism
Child terms with annotated genes: Carbohydrate metabolism > sucrose metabolism > degradation > invertase activities (27); Carbohydrate metabolism > sucrose metabolism > degradation > sucrose synthase (13); Carbohydrate metabolism > sucrose metabolism > degradation > hexokinase (20); Carbohydrate metabolism > sucrose metabolism > degradation > fructose kinase (6)
